Organism: Alloscardovia macacae. Proteins placed by automatic annotation (unreviewed entries).

Sub-pathway: AMP from IMP
Step 1 of 2: adenylosuccinate synthase (EC 6.3.4.4). Genes: purA (ALMA_1013, A0A1Y2SZ72)
  IMP + L-aspartate + GTP = N(6)-(1,2-dicarboxyethyl)-AMP + GDP + phosphate + 2 H(+) [RHEA:15753]

Pathway: AMP biosynthesis via de novo pathway (purine metabolism) in Alloscardovia macacae.
